Proser1
Organism: Mus musculus (translated from human by orthology)
Evidence: text mining, prediction, high-throughput screens or automatic expansion of pathway diagrams; not curated as such by hand
Identifier: Q5PRE5
Protein name: Proline and serine-rich protein 1

Text-mined or predicted regulation:
1. Transcription factors without a cited paper, each regulates transcription of Proser1: Ctcf, Foxa1, Foxp1 [PAZAR, DoRothEA confidence D]; Kmt2a [ReMap, DoRothEA confidence D]; Max [ENCODE-proximal]